Tyrosine metabolism in Clostridium disporicum 2789STDY5608827
Subsystem of AGORA2 Clostridium disporicum 2789STDY5608827, a genome-scale metabolic model of Clostridium disporicum 2789STDY5608827, version 2.01. It holds 3 reactions and 6 genes.

1. prephenate dehydrogenase (PPND), EC 1.3.1.12
   NAD+ + Prephenate → 3-(4-hydroxyphenyl)pyruvate + CO2 + NADH  (cytosol)
   Genes: ARA36_RS16175

2. Tyrosine Transaminase (TYRTA), EC 2.6.1.1, 2.6.1.5, 2.6.1.57, 2.6.1.9
   2-Oxoglutarate + L-tyrosine ⇌ 3-(4-hydroxyphenyl)pyruvate + L-glutamate  (cytosol)
   Genes: (ARA36_RS14090 or ARA36_RS05125 or ARA36_RS06625 or ARA36_RS04850) or ARA36_RS05125 or (unknown gene and ARA36_RS04225)

3. PrephenateNADP+ oxidoreductase(decarboxylating) (PPND2), EC 1.3.1.13
   NADP+ + Prephenate → 3-(4-hydroxyphenyl)pyruvate + CO2 + NADPH  (cytosol)
   Genes: ARA36_RS16175